Pathway: Thiamine metabolism - Borrelia lusitaniae
KEGG pathway blus00730
Organism: Borrelia lusitaniae (Prokaryotes > Bacteria > Spirochaetota > Borreliella)
Genes are placed on KEGG's reference pathway by orthology. The organism may not use every step.
Class: Metabolism > Metabolism of cofactors and vitamins

## Reactions
* Thiamin monophosphate => Thiamine. Thiamin monophosphate + H2O <=> Thiamine + Orthophosphate (R02135, EC 3.1.3.100). Catalysed by ribosome biogenesis GTPase / thiamine phosphate phosphatase: rsgA (QIA24_01190).
* Thiamin diphosphate => Thiamin monophosphate. Thiamin diphosphate + H2O <=> Thiamin monophosphate + Orthophosphate (R00615, EC 3.6.1.-). Catalysed by ribosome biogenesis GTPase / thiamine phosphate phosphatase: rsgA.
* Thiamin diphosphate => Thiamin triphosphate. Thiamin diphosphate + ADP <=> Thiamin triphosphate + AMP (R11319, EC 2.7.4.3). Catalysed by adenylate kinase: QIA24_02750.
